# Sphingolipid metabolism - Porphyromonas somerae
KEGG pathway psoe00600
Organism: Porphyromonas somerae (Prokaryotes > Bacteria > Bacteroidota > Porphyromonas)
The steps and any description are KEGG's general ones. This genome's genes are matched to them by orthology.
Class: Metabolism > Lipid metabolism

Reactions
- Lactosylceramide => Glucosylceramide. Lactosylceramide + H2O <=> Glucosylceramide + D-Galactose (R03355, EC 3.2.1.23). Catalysed by beta-galactosidase: CE91St14_01560, CE91St14_02930, lacZ (CE91St14_05690).
- Gangliotriaosylceramide-II3 sulfate => Lactosylceramide sulfate. Gangliotriaosylceramide-II3 sulfate + H2O <=> Lactosylceramide sulfate + N-Acetyl-D-galactosamine (R12963, EC 3.2.1.52). Catalysed by hexosaminidase: CE91St14_11910, CE91St14_13620.
- GM4 => Galactosylceramide. Galactosylceramide + N-Acetylneuraminate <=> GM4 + H2O (R04018, EC 3.2.1.18). Catalysed by sialidase-1: CE91St14_17550.
- Globoside => alpha-D-Galactosyl-(1->4)-beta-D-galactosyl-(1->4)-beta-D-glucosyl-(1<->1)-ceramide. alpha-D-Galactosyl-(1->4)-beta-D-galactosyl-(1->4)-beta-D-glucosyl-(1<->1)-ceramide + N-Acetyl-D-galactosamine <=> Globoside + H2O (R04184, EC 3.2.1.52). Catalysed by hexosaminidase: CE91St14_11910, CE91St14_13620.
- N-Acetyl-D-galactosaminyl-(N-acetylneuraminyl)-D-galactosyl-D-glucosylceramide => GM3. N-Acetyl-D-galactosaminyl-(N-acetylneuraminyl)-D-galactosyl-D-glucosylceramide + H2O <=> GM3 + N-Acetyl-D-galactosamine (R04586, EC 3.2.1.52). Catalysed by hexosaminidase: CE91St14_11910, CE91St14_13620.
- GM3 => Lactosylceramide. Lactosylceramide + N-Acetylneuraminate <=> GM3 + H2O (R03491, EC 3.2.1.18). Catalysed by sialidase-1: CE91St14_17550.
- GA2 => Lactosylceramide. GA2 + H2O <=> Lactosylceramide + N-Acetyl-D-galactosamine (R03492, EC 3.2.1.52). Catalysed by hexosaminidase: CE91St14_11910, CE91St14_13620.
